Chromatin organisation > nucleosome remodeling > SWI/SNF chromatin remodeling complexes > plant-specific components > component DSSP-related
Physcomitrium patens, MapMan bin assignment (MapMan store resource 542)

Identifier: 12.4.1.3.3
Parent bin: Chromatin organisation > nucleosome remodeling > SWI/SNF chromatin remodeling complexes > plant-specific components

Genes assigned to this bin (2):
- pp3c15_9050v3.1
- pp3c9_21970v3.1
